Pathway: C5-Branched dibasic acid metabolism - Rossellomorea aquimaris
KEGG pathway raz00660
Organism: Rossellomorea aquimaris (Prokaryotes > Bacteria > Bacilli > Rossellomorea)
Genes are placed on KEGG's reference pathway by orthology. The organism may not use every step.
Class: Metabolism > Carbohydrate metabolism

Isoleucine biosynthesis, pyruvate => 2-oxobutanoate (module M00535, partly present)
1) Pyruvate => (R)-2-Methylmalate. Reaction R07399. No gene is listed for this step.
2) (R)-2-Methylmalate <=> 2-Methylmaleate. (R)-2-Methylmalate <=> 2-Methylmaleate + H2O (R03896, EC 4.2.1.35). Catalysed by 3-isopropylmalate/(R)-2-methylmalate dehydratase large subunit: leuC (U9J35_02420); 3-isopropylmalate/(R)-2-methylmalate dehydratase small subunit: leuD (U9J35_02425).
3) 2-Methylmaleate <=> D-erythro-3-Methylmalate. 2-Methylmaleate + H2O <=> D-erythro-3-Methylmalate (R03898, EC 4.2.1.35). Catalysed by 3-isopropylmalate/(R)-2-methylmalate dehydratase large subunit: leuC; 3-isopropylmalate/(R)-2-methylmalate dehydratase small subunit: leuD.
4) D-erythro-3-Methylmalate <=> 2-Oxobutanoate. 2-Oxobutanoate + CO2 + NADH + H+ <=> D-erythro-3-Methylmalate + NAD+ (R00994, EC 1.1.1.85). Catalysed by 3-isopropylmalate dehydrogenase: leuB (U9J35_02415).

Further reactions
  Pyruvate => (S)-2-Acetolactate. (S)-2-Acetolactate + CO2 <=> 2 Pyruvate (R00226, EC 2.2.1.6). Catalysed by acetolactate synthase I/II/III large subunit: ilvB (U9J35_02395); acetolactate synthase I/III small subunit: ilvN (U9J35_02400).
  Itaconate <=> Itaconyl-CoA. ATP + Itaconate + CoA <=> ADP + Orthophosphate + Itaconyl-CoA (R02404, EC 6.2.1.5). Catalysed by succinyl-CoA synthetase alpha subunit: sucD (U9J35_09810); succinyl-CoA synthetase beta subunit: sucC (U9J35_09805).
